Organism: Tolypocladium paradoxum. Proteins placed by automatic annotation (unreviewed entries).

Sub-pathway: riboflavin from 2-hydroxy-3-oxobutyl phosphate and 5-amino-6-(D-ribitylamino)uracil
Step 1 of 2: 6,7-dimethyl-8-ribityllumazine synthase (EC 2.5.1.78). Genes: TPAR_08536 (A0A2S4KM43)
  (2S)-2-hydroxy-3-oxobutyl phosphate + 5-amino-6-(D-ribitylamino)uracil = 6,7-dimethyl-8-(1-D-ribityl)lumazine + phosphate + 2 H2O + H(+) [RHEA:26152]

Not placed at a step:
Other members. Genes: TPAR_08321 (A0A2S4KMR4), TPAR_05177 (A0A2S4KWT3)

Pathway: riboflavin biosynthesis (cofactor biosynthesis) in Tolypocladium paradoxum.
